Siroheme biosynthesis in Aquisalimonas asiatica

Class: Porphyrin-containing compound metabolism. Proteins placed by automatic annotation (unreviewed entries).

Other members. Genes: SAMN04488052_101468 (A0A1H8QCC6), SAMN04488052_104187 (A0A1H8THC5)
